# Cyanoamino acid metabolism - Corynebacterium rouxii
KEGG pathway crf00460
Organism: Corynebacterium rouxii (Prokaryotes > Bacteria > Actinomycetota > Corynebacterium)
Genes are placed on KEGG's reference pathway by orthology. The organism may not use every step.
Only part of this genome's gene assignments is listed here.
Class: Metabolism > Metabolism of other amino acids

[Reactions]
  L-Asparagine => L-Aspartate. L-Asparagine + H2O <=> L-Aspartate + Ammonia (R00485, EC 3.5.1.1). Catalysed by L-asparaginase: FRC0190_00509, FRC0190_01611.
  Glycine <=> L-Serine. 5,10-Methylenetetrahydrofolate + Glycine + H2O <=> Tetrahydrofolate + L-Serine (R00945, EC 2.1.2.1). Catalysed by glycine hydroxymethyltransferase: FRC0190_00890.
